A KEGG organism pathway
Organism: Nocardiopsis gilva (Prokaryotes > Bacteria > Actinomycetota > Nocardiopsis)
Derived from the reference map by orthology, which does not show that the pathway is active here.

Reaction sequence 1:
1. Cob(II)yrinate a,c diamide => Adenosyl cobyrinate a,c diamide. 2 ATP + 2 Cob(II)yrinate a,c diamide + [Reduced NADPH---hemoprotein reductase] <=> 2 Triphosphate + 2 Adenosyl cobyrinate a,c diamide + [Oxidized NADPH---hemoprotein reductase] (R12184, EC 2.5.1.17). Catalysed by cob(I)alamin adenosyltransferase: CDO52_23110; cob(I)alamin adenosyltransferase: cobO (CDO52_09810).
2. Adenosyl cobyrinate a,c diamide => Adenosyl cobyrinate hexaamide. Adenosyl cobyrinate a,c diamide + 4 L-Glutamine + 4 ATP + 4 H2O <=> Adenosyl cobyrinate hexaamide + 4 L-Glutamate + 4 Orthophosphate + 4 ADP (R05225, EC 6.3.5.10). Catalysed by adenosylcobyric acid synthase: CDO52_09720.
3. Adenosyl cobyrinate hexaamide => Adenosyl cobinamide. ATP + Adenosyl cobyrinate hexaamide + (R)-1-Aminopropan-2-ol <=> ADP + Orthophosphate + Adenosyl cobinamide (R07302, EC 6.3.1.10). Catalysed by adenosylcobinamide-phosphate synthase: CDO52_09715.
4. Adenosyl cobinamide => Adenosyl cobinamide phosphate. Adenosyl cobinamide + ATP <=> Adenosyl cobinamide phosphate + ADP (R05221, EC 2.7.1.156). Catalysed by adenosylcobinamide kinase / adenosylcobinamide-phosphate guanylyltransferase: CDO52_11375. Alternatively: Adenosyl cobinamide + GTP <=> Adenosyl cobinamide phosphate + GDP (R06558, EC 2.7.1.156). Catalysed by adenosylcobinamide kinase / adenosylcobinamide-phosphate guanylyltransferase: CDO52_11375.
* Alternative to steps 3-4: Adenosyl cobyrinate hexaamide => Adenosyl cobinamide phosphate. Adenosyl cobyrinate hexaamide + D-1-Aminopropan-2-ol O-phosphate + ATP <=> Adenosyl cobinamide phosphate + ADP + Orthophosphate (R06529, EC 6.3.1.10). Catalysed by adenosylcobinamide-phosphate synthase: CDO52_09715.
5. Adenosyl cobinamide phosphate => Adenosine-GDP-cobinamide. Adenosyl cobinamide phosphate + GTP <=> Adenosine-GDP-cobinamide + Diphosphate (R05222, EC 2.7.7.62). Catalysed by adenosylcobinamide kinase / adenosylcobinamide-phosphate guanylyltransferase: CDO52_11375.
6. New starting compound: Dimethylbenzimidazole => N1-(5-Phospho-alpha-D-ribosyl)-5,6-dimethylbenzimidazole. Nicotinate D-ribonucleotide + Dimethylbenzimidazole <=> Nicotinate + N1-(5-Phospho-alpha-D-ribosyl)-5,6-dimethylbenzimidazole + H+ (R04148, EC 2.4.2.21). Catalysed by nicotinate-nucleotide--dimethylbenzimidazole phosphoribosyltransferase: CDO52_20510.
7. N1-(5-Phospho-alpha-D-ribosyl)-5,6-dimethylbenzimidazole => alpha-Ribazole. N1-(5-Phospho-alpha-D-ribosyl)-5,6-dimethylbenzimidazole + H2O <=> alpha-Ribazole + Orthophosphate (R04594, EC 3.1.3.73). Catalysed by ribonuclease H / adenosylcobalamin/alpha-ribazole phosphatase: CDO52_18380.
8. Adenosine-GDP-cobinamide + alpha-Ribazole => Cobamide coenzyme. Cobamide coenzyme + GMP <=> Adenosine-GDP-cobinamide + alpha-Ribazole (R05223, EC 2.7.8.26). Catalysed by adenosylcobinamide-GDP ribazoletransferase: CDO52_11370.

Reaction sequence 2:
1. L-Glutamyl-tRNA(Glu) => (S)-4-Amino-5-oxopentanoate. L-Glutamyl-tRNA(Glu) + NADPH + H+ <=> (S)-4-Amino-5-oxopentanoate + tRNA(Glu) + NADP+ (R04109, EC 1.2.1.70). Catalysed by glutamyl-tRNA reductase: CDO52_04560.
2. (S)-4-Amino-5-oxopentanoate => 5-Aminolevulinate. 5-Aminolevulinate <=> (S)-4-Amino-5-oxopentanoate (R02272, EC 5.4.3.8). Catalysed by glutamate-1-semialdehyde 2,1-aminomutase: hemL (CDO52_04590).
3. 5-Aminolevulinate => Porphobilinogen. 2 5-Aminolevulinate <=> Porphobilinogen + 2 H2O (R00036, EC 4.2.1.24). Catalysed by porphobilinogen synthase: CDO52_04575.
4. Porphobilinogen => Hydroxymethylbilane. 4 Porphobilinogen + H2O <=> Hydroxymethylbilane + 4 Ammonia (R00084, EC 2.5.1.61). Catalysed by hydroxymethylbilane synthase: CDO52_04565.
5. Hydroxymethylbilane => Uroporphyrinogen III. Hydroxymethylbilane <=> Uroporphyrinogen III + H2O (R03165, EC 4.2.1.75). Catalysed by uroporphyrinogen-III synthase: CDO52_15130; uroporphyrinogen III methyltransferase / synthase: CDO52_04570.
6. Uroporphyrinogen III => Coproporphyrinogen III. Uroporphyrinogen III <=> Coproporphyrinogen III + 4 CO2 (R03197, EC 4.1.1.37). Catalysed by uroporphyrinogen decarboxylase: CDO52_17925.
7. Coproporphyrinogen III => Coproporphyrin III. Coproporphyrinogen III + 3 Oxygen <=> Coproporphyrin III + 3 Hydrogen peroxide (R04178, EC 1.3.3.15). Catalysed by protoporphyrinogen/coproporphyrinogen III oxidase: hemG (CDO52_17915).
8. Coproporphyrin III => Fe-coproporphyrin III. Fe-coproporphyrin III + 2 H+ <=> Coproporphyrin III + Fe2+ (R11329, EC 4.99.1.9). Catalysed by protoporphyrin/coproporphyrin ferrochelatase: CDO52_18310.
9. Fe-coproporphyrin III => Heme. Fe-coproporphyrin III + 2 Hydrogen peroxide <=> Heme + 2 CO2 + 4 H2O (R11522, EC 1.3.98.5). Catalysed by hydrogen peroxide-dependent heme synthase: CDO52_17910.

Reaction sequence 3:
1. L-Glutamyl-tRNA(Glu) => (S)-4-Amino-5-oxopentanoate. Reaction R04109 (CDO52_04560), as in step 1 of reaction sequence 2.
2. (S)-4-Amino-5-oxopentanoate => 5-Aminolevulinate. Reaction R02272 (hemL), as in step 2 of reaction sequence 2.
3. 5-Aminolevulinate => Porphobilinogen. Reaction R00036 (CDO52_04575), as in step 3 of reaction sequence 2.
4. Porphobilinogen => Hydroxymethylbilane. Reaction R00084 (CDO52_04565), as in step 4 of reaction sequence 2.
5. Hydroxymethylbilane => Uroporphyrinogen III. Reaction R03165 (CDO52_15130, CDO52_04570), as in step 5 of reaction sequence 2.
6. Uroporphyrinogen III => Precorrin 2. 2 S-Adenosyl-L-methionine + Uroporphyrinogen III <=> 2 S-Adenosyl-L-homocysteine + Precorrin 2 (R03194, EC 2.1.1.107). Catalysed by uroporphyrin-III C-methyltransferase / precorrin-2 dehydrogenase / sirohydrochlorin ferrochelatase: cobA (CDO52_20505); uroporphyrinogen III methyltransferase / synthase: CDO52_04570.
7. Precorrin 2 => Sirohydrochlorin. Precorrin 2 + NAD+ <=> Sirohydrochlorin + NADH + H+ (R03947, EC 1.3.1.76). Catalysed by uroporphyrin-III C-methyltransferase / precorrin-2 dehydrogenase / sirohydrochlorin ferrochelatase: cobA.
8. Sirohydrochlorin => Siroheme. Siroheme + 2 H+ <=> Fe2+ + Sirohydrochlorin (R02864, EC 4.99.1.4). Catalysed by uroporphyrin-III C-methyltransferase / precorrin-2 dehydrogenase / sirohydrochlorin ferrochelatase: cobA.

Reaction sequence 4 (genes listed for only part of it):
1. Uroporphyrinogen III => Precorrin 2. Reaction R03194 (cobA, CDO52_04570), as in step 6 of reaction sequence 3.
2. Precorrin 2 => Sirohydrochlorin. Reaction R03947 (cobA), as in step 7 of reaction sequence 3.
3. Sirohydrochlorin => Cobalt-sirohydrochlorin. Sirohydrochlorin + Cobalt ion <=> Cobalt-sirohydrochlorin + 2 H+ (R05807, EC 4.99.1.3). Catalysed by sirohydrochlorin cobaltochelatase: CDO52_20520.
4. Cobalt-sirohydrochlorin => Cobalt-factor III. Cobalt-sirohydrochlorin + S-Adenosyl-L-methionine <=> Cobalt-factor III + S-Adenosyl-L-homocysteine (R05808, EC 2.1.1.151). Catalysed by precorrin-2/cobalt-factor-2 C20-methyltransferase: cobI (CDO52_09835).
5. Cobalt-factor III => Cobalt-precorrin 4. Reaction R11580. No gene is listed for this step.
6. Cobalt-precorrin 4 => Cobalt-precorrin 5A. Cobalt-precorrin 4 + S-Adenosyl-L-methionine <=> Cobalt-precorrin 5A + S-Adenosyl-L-homocysteine (R05810, EC 2.1.1.271). Catalysed by precorrin-4/cobalt-precorrin-4 C11-methyltransferase: cobM (CDO52_09840).
7. Cobalt-precorrin 5A => Cobalt-precorrin 5B. Reaction R07772. No gene is listed for this step.
8. Cobalt-precorrin 5B => Cobalt-precorrin 6. Cobalt-precorrin 5B + S-Adenosyl-L-methionine <=> Cobalt-precorrin 6 + S-Adenosyl-L-homocysteine (R07773, EC 2.1.1.195). Catalysed by cobalt-precorrin-5B (C1)-methyltransferase: CDO52_09845.
9. Cobalt-precorrin 6 => Cobalt-dihydro-precorrin 6. Reaction R05812. No gene is listed for this step.
10. Cobalt-dihydro-precorrin 6 => Cobalt-precorrin 7. Cobalt-dihydro-precorrin 6 + S-Adenosyl-L-methionine <=> Cobalt-precorrin 7 + S-Adenosyl-L-homocysteine + CO2 (R07774, EC 2.1.1.196). Catalysed by precorrin-6B C5,15-methyltransferase / cobalt-precorrin-6B C5,C15-methyltransferase: CDO52_20560.
11. Cobalt-precorrin 7 => Cobalt-precorrin 8. Cobalt-precorrin 7 + S-Adenosyl-L-methionine <=> Cobalt-precorrin 8 + S-Adenosyl-L-homocysteine (R07775, EC 2.1.1.289). Catalysed by precorrin-6B C5,15-methyltransferase / cobalt-precorrin-6B C5,C15-methyltransferase: CDO52_20560.
12. Cobalt-precorrin 8 <=> Cobyrinate (R05814, EC 5.4.99.60). Catalysed by precorrin-8X/cobalt-precorrin-8 methylmutase: CDO52_20525.
13. Cobyrinate => Cob(II)yrinate a,c diamide. Cobyrinate + 2 L-Glutamine + 2 ATP + 2 H2O <=> Cob(II)yrinate a,c diamide + 2 L-Glutamate + 2 ADP + 2 Orthophosphate (R05815, EC 6.3.5.11). Catalysed by cobyrinic acid a,c-diamide synthase: CDO52_09820.

Reaction sequence 5 (genes listed for only part of it):
1. L-Glutamate => L-Glutamyl-tRNA(Glu). tRNA(Glu) + L-Glutamate + ATP <=> L-Glutamyl-tRNA(Glu) + Diphosphate + AMP (R05578, EC 6.1.1.17). Catalysed by glutamyl-tRNA synthetase: CDO52_22470.
2. L-Glutamyl-tRNA(Glu) => (S)-4-Amino-5-oxopentanoate. Reaction R04109 (CDO52_04560), as in step 1 of reaction sequence 2.
3. (S)-4-Amino-5-oxopentanoate => 5-Aminolevulinate. Reaction R02272 (hemL), as in step 2 of reaction sequence 2.
4. 5-Aminolevulinate => Porphobilinogen. Reaction R00036 (CDO52_04575), as in step 3 of reaction sequence 2.
5. Porphobilinogen => Hydroxymethylbilane. Reaction R00084 (CDO52_04565), as in step 4 of reaction sequence 2.
6. Hydroxymethylbilane => Uroporphyrinogen III. Reaction R03165 (CDO52_15130, CDO52_04570), as in step 5 of reaction sequence 2.
7. Uroporphyrinogen III => Coproporphyrinogen III. Reaction R03197 (CDO52_17925), as in step 6 of reaction sequence 2.
8. Coproporphyrinogen III => Protoporphyrinogen IX. Reaction R03220 or R06895. No gene is listed for this step.
9. Protoporphyrinogen IX => Protoporphyrin. Protoporphyrinogen IX + 3 Oxygen <=> Protoporphyrin + 3 Hydrogen peroxide (R03222, EC 1.3.3.4). Catalysed by protoporphyrinogen/coproporphyrinogen III oxidase: hemG.
10. Protoporphyrin => Heme. Protoporphyrin + Fe2+ <=> Heme + 2 H+ (R00310, EC 4.98.1.1). Catalysed by protoporphyrin/coproporphyrin ferrochelatase: CDO52_18310.

Reaction sequence 6 (genes listed for only part of it):
1. Uroporphyrinogen III => Precorrin 2. Reaction R03194 (cobA, CDO52_04570), as in step 6 of reaction sequence 3.
2. Precorrin 2 => Precorrin 3A. S-Adenosyl-L-methionine + Precorrin 2 <=> S-Adenosyl-L-homocysteine + Precorrin 3A + H+ (R03948, EC 2.1.1.130). Catalysed by precorrin-2/cobalt-factor-2 C20-methyltransferase: cobI.
3. Precorrin 3A => Precorrin 3B. Reaction R05217. No gene is listed for this step.
4. Precorrin 3B => Precorrin 4. Reaction R05180. No gene is listed for this step.
5. Precorrin 4 => Precorrin 5. S-Adenosyl-L-methionine + Precorrin 4 <=> S-Adenosyl-L-homocysteine + Precorrin 5 (R05181, EC 2.1.1.133). Catalysed by precorrin-4/cobalt-precorrin-4 C11-methyltransferase: cobM.
6. Precorrin 5 => Precorrin 6X. Reaction R05219. No gene is listed for this step.
7. Precorrin 6X => Precorrin 6Y. Reaction R05150. No gene is listed for this step.
8. Precorrin 6Y => Precorrin 8X. 2 S-Adenosyl-L-methionine + Precorrin 6Y <=> 2 S-Adenosyl-L-homocysteine + Precorrin 8X + CO2 (R05149, EC 2.1.1.132). Catalysed by precorrin-6B C5,15-methyltransferase / cobalt-precorrin-6B C5,C15-methyltransferase: CDO52_20560.
9. Precorrin 8X <=> Hydrogenobyrinate (R05177, EC 5.4.99.61). Catalysed by precorrin-8X/cobalt-precorrin-8 methylmutase: CDO52_20525.
10. Hydrogenobyrinate => Hydrogenobyrinate a,c diamide. Hydrogenobyrinate + 2 L-Glutamine + 2 ATP + 2 H2O <=> Hydrogenobyrinate a,c diamide + 2 Orthophosphate + 2 L-Glutamate + 2 ADP (R05224, EC 6.3.5.9). Catalysed by cobyrinic acid a,c-diamide synthase: CDO52_09820.
11. Hydrogenobyrinate a,c diamide => Cob(II)yrinate a,c diamide. Reaction R05227. No gene is listed for this step.

Further reactions:
* Cob(I)yrinate a,c diamide => Adenosyl cobyrinate a,c diamide. Cob(I)yrinate a,c diamide + ATP <=> Adenosyl cobyrinate a,c diamide + Triphosphate (R05220, EC 2.5.1.17). Catalysed by cob(I)alamin adenosyltransferase: CDO52_23110; cob(I)alamin adenosyltransferase: cobO.
* Uroporphyrinogen I => Coproporphyrinogen I. Uroporphyrinogen I <=> Coproporphyrinogen I + 4 CO2 (R04972, EC 4.1.1.37). Catalysed by uroporphyrinogen decarboxylase: CDO52_17925.
* Protoporphyrin => Magnesium protoporphyrin. ATP + Protoporphyrin + Magnesium cation + H2O <=> ADP + Orthophosphate + Magnesium protoporphyrin + 2 H+ (R03877, EC 6.6.1.1). Catalysed by magnesium chelatase subunit D: CDO52_09805; magnesium chelatase subunit I: CDO52_06635.
* Fe2+ => Fe3+. Oxygen + 4 Fe2+ + 4 H+ <=> 4 Fe3+ + 2 H2O (R00078, EC 1.16.3.1). Catalysed by bacterioferritin B: CDO52_12320; multicopper oxidase: CDO52_17825.
* Heme => Heme O. Heme + H2O + trans,trans-Farnesyl diphosphate <=> Heme O + Diphosphate (R07411, EC 2.5.1.141). Catalysed by heme o synthase: CDO52_18710.
* Heme O => Heme A. Heme O + H2O + 2 Acceptor <=> Heme A + 2 Reduced acceptor (R07412, EC 1.17.99.9). Catalysed by heme a synthase: CDO52_18700.
* Heme => Biliverdin + Fe2+. Heme + 6 Reduced ferredoxin + 3 Oxygen + 6 H+ <=> Biliverdin + Fe2+ + CO + 6 Oxidized ferredoxin + 3 H2O (R11579, EC 1.14.15.20). Catalysed by heme oxygenase (biliverdin-producing, ferredoxin): CDO52_08425.
* Cob(I)alamin => Cobamide coenzyme. ATP + Cob(I)alamin <=> Triphosphate + Cobamide coenzyme (R01492, EC 2.5.1.17). Catalysed by cob(I)alamin adenosyltransferase: CDO52_23110; cob(I)alamin adenosyltransferase: cobO.
* Cobinamide => Adenosyl cobinamide. ATP + Cobinamide <=> Triphosphate + Adenosyl cobinamide (R07268, EC 2.5.1.17). Catalysed by cob(I)alamin adenosyltransferase: CDO52_23110; cob(I)alamin adenosyltransferase: cobO.

This pathway is Porphyrin metabolism - Nocardiopsis gilva.
KEGG pathway ngv00860
Class: Metabolism > Metabolism of cofactors and vitamins

Porphyrins are a group of chemical compounds with the backbone ring structure consisting of four linked pyrrole units. Metal complexes of porphyrins, as well as those of corrinoids with the one-carbon shorter ring structure, play important biological roles. They include iron-containing heme, magnesium-containing chlorophyll, nickel-containing coenzyme F430 and cobalt-containing cobamide (such as vitamin B12 coenzyme) as shown in this map.

Modules complete in this genome:
* Cobalamin biosynthesis, cobyrinate a,c-diamide => cobalamin (M00122)
* Siroheme biosynthesis, glutamyl-tRNA => siroheme (M00846)
* Heme biosynthesis, bacteria, glutamyl-tRNA => coproporphyrin III => heme (M00926)
